Organism: Mesorhizobium waimense. Proteins placed by automatic annotation (unreviewed entries).

Sub-pathway: N-formimidoyl-L-glutamate from L-histidine
Step 1 of 3: histidine ammonia-lyase (EC 4.3.1.3). Genes: hutH (D3227_18805, A0A3A5KN22)
  L-histidine = trans-urocanate + NH4(+) [RHEA:21232]
Step 2 of 3: urocanate hydratase (EC 4.2.1.49). Genes: hutU (D3227_18815, A0A3A5L0V7)
  4-imidazolone-5-propanoate = trans-urocanate + H2O [RHEA:13101]
Step 3 of 3: imidazolonepropionase (EC 3.5.2.7). Genes: hutI (D3227_18800, A0A3A5KSA0)
  4-imidazolone-5-propanoate + H2O = N-formimidoyl-L-glutamate [RHEA:23660]

Pathway: L-histidine degradation into L-glutamate (amino-acid degradation) in Mesorhizobium waimense.
